Ubiquinone biosynthesis in Marinomonas profundimaris

Class: Cofactor biosynthesis. Proteins placed by automatic annotation (unreviewed entries).

Member: chorismate lyase (EC 4.1.3.40). Genes: ubiC (D104_10695, W1RSD3)
  chorismate = 4-hydroxybenzoate + pyruvate [RHEA:16505]
Member: 4-hydroxybenzoate polyprenyltransferase (EC 2.5.1.39). Genes: ubiA (D104_10700, W1RR99)
  all-trans-octaprenyl diphosphate + 4-hydroxybenzoate = 4-hydroxy-3-(all-trans-octaprenyl)benzoate + diphosphate [RHEA:27782]
Member: 2-methoxy-6-polyprenyl-1,4-benzoquinol methylase (EC 2.1.1.201); demethylmenaquinone methyltransferase (EC 2.1.1.163). Genes: ubiE (D104_07520, W1RUR9)
  a 2-methoxy-6-(all-trans-polyprenyl)benzene-1,4-diol + S-adenosyl-L-methionine = a 5-methoxy-2-methyl-3-(all-trans-polyprenyl)benzene-1,4-diol + S-adenosyl-L-homocysteine + H(+) [RHEA:28286]
  a 2-demethylmenaquinol + S-adenosyl-L-methionine = a menaquinol + S-adenosyl-L-homocysteine + H(+) [RHEA:42640]
Member: 3-demethylubiquinol 3-O-methyltransferase (EC 2.1.1.64); 2-polyprenyl-6-hydroxyphenol methylase (EC 2.1.1.222). Genes: ubiG (D104_01545, W1RZ33)
  a 3-demethylubiquinol + S-adenosyl-L-methionine = a ubiquinol + S-adenosyl-L-homocysteine + H(+) [RHEA:44380]
  a 3-(all-trans-polyprenyl)benzene-1,2-diol + S-adenosyl-L-methionine = a 2-methoxy-6-(all-trans-polyprenyl)phenol + S-adenosyl-L-homocysteine + H(+) [RHEA:31411]
Member: 3-demethoxyubiquinol 3-hydroxylase (EC 1.14.99.60). Genes: coq7 (D104_14180, W1RSW6)
  a 5-methoxy-2-methyl-3-(all-trans-polyprenyl)benzene-1,4-diol + AH2 + O2 = a 3-demethylubiquinol + A + H2O [RHEA:50908]
Other members. Genes: ubiJ (D104_18495, W1RNE9), ubiB (D104_07525, W1RTI1), D104_06435 (W1S1X5)
